One subsystem of Chaetoceros_gracilis (zimmermann-kogadeeva-group/Practical_Metabolic_modelling), a genome-scale metabolic model of Chaetoceros neogracilis: 17 reactions and 3 genes.
The model file names no subsystems; reactions are grouped by the subsystem or pathway that their identifiers have in BiGG, VMH, KEGG or MetaCyc, so a group may be only a fragment of its pathway.

1. 3-deoxy-7-phosphoheptulonate synthase
   D-Erythrose 4-phosphate + H2O + Phosphoenolpyruvate -> 2-Dehydro-3-deoxy-D-arabino-heptonate 7-phosphate + Phosphate  (cytosol)

2. 3-dehydroquinate synthase, EC 4.2.3.4
   2-Dehydro-3-deoxy-D-arabino-heptonate 7-phosphate -> 3-Dehydroquinate + Phosphate  (cytosol)
   Genes: g10952_t1 or g4064_t1

3. 3-dehydroquinate dehydratase
   3-Dehydroquinate <-> H2O + 3-Dehydroshikimate  (cytosol)

4. Shikimate 5_dehydrogenase I alpha
   NADP+ + Shikimate <-> NADPH + H+ + 3-Dehydroshikimate  (cytosol)

5. Shikimate kinase I, EC 2.7.1.71
   ATP + Shikimate -> ADP + Shikimate 5-phosphate + H+  (cytosol)

6. 3-phosphoshikimate 1-carboxyvinyltransferase
   Shikimate 5-phosphate + Phosphoenolpyruvate <-> 5-O-(1-Carboxyvinyl)-3-phosphoshikimate + Phosphate  (cytosol)

7. Chorismate synthase, EC 4.2.3.5
   5-O-(1-Carboxyvinyl)-3-phosphoshikimate -> Phosphate + Chorismate  (cytosol)
   Genes: g11337_t1

8. Chorismate mutase, EC 5.4.99.5
   Chorismate <-> Prephenate  (cytosol)

9. prephenate dehydratase
   H+ + Prephenate <-> Phenylpyruvate + H2O + CO2  (cytosol)

10. L_Phenylalanine:2_oxoglutarate aminotransferase
   L-Phenylalanine + 2-Oxoglutarate <-> L-Glutamate + Phenylpyruvate  (cytosol)

11. Anthranilate synthase
   NH4+ + Chorismate -> H2O + Pyruvate + H+ + Anthranilate  (cytosol)

12. Anthranilate phosphoribosyltransferase, EC 2.4.2.18
   Anthranilate + 5-Phospho-alpha-D-ribose 1-diphosphate -> Diphosphate + N-(5-Phospho-D-ribosyl)anthranilate  (cytosol)

13. phosphoribosylanthranilate isomerase, EC 5.3.1.24
   N-(5-Phospho-D-ribosyl)anthranilate <-> 1-(2-Carboxyphenylamino)-1-deoxy-D-ribulose 5-phosphate  (cytosol)

14. indole-3-glycerol-phosphate synthase, EC 4.1.1.48
   1-(2-Carboxyphenylamino)-1-deoxy-D-ribulose 5-phosphate + H+ <-> Indoleglycerol phosphate + CO2 + H2O  (cytosol)

15. tyrosine tRNA ligase
   L-Tyrosine + ATP + tRNA(Tyr) -> AMP + Diphosphate + L-Tyrosyl-tRNA(Tyr)  (cytosol)

16. tryptophan tRNA ligase
   L-Tryptophan + ATP + tRNA(Trp) -> AMP + Diphosphate + L-Tryptophanyl-tRNA(Trp)  (cytosol)

17. phenylalanine tRNA ligase
   L-Phenylalanine + ATP + tRNA(Phe) -> AMP + Diphosphate + L-Phenylalanyl-tRNA(Phe)  (cytosol)

Subsystem: Phenylalanine tyrosine and tryptophan biosynthesis